# Pseudomonas sp. CW003PS

Carbohydrate-active enzymes of this genome, by CAZy family (locus or protein name [GenBank protein]).
Taxonomy ID: 3041817
Lineage: cellular organisms; Bacteria; Pseudomonadati; Pseudomonadota; Gammaproteobacteria; Pseudomonadales; Pseudomonadaceae; Pseudomonas; unclassified Pseudomonas
Glycoside Hydrolases (GH) in 15 proteins; GlycosylTransferases (GT) in 28 proteins; Carbohydrate Esterases (CE) in 2 proteins; Carbohydrate-Binding Modules (CBM) in 5 proteins

GH3 (2): QDX81_17160 (NagZ) [WGL62677.1]; QDX81_16500 (BglX) [WGL62563.1]
GH23 (3): QDX81_17080 [WGL62662.1]; QDX81_15705 (MltF) [WGL62420.1]; QDX81_19535 [WGL63090.1]
GH23+CBM50+CBM50+CBM50 (1): QDX81_02190 [WGL63821.1]
GH33 (1): QDX81_10475 [WGL65266.1]
GH39 (1): QDX81_08810 [WGL65380.1]
GH73 (1): QDX81_01610 (FlgJ) [WGL63732.1]
GH103 (2): QDX81_05865 (MltB) [WGL64453.1]; QDX81_05835 [WGL64448.1]
GH186 (1): QDX81_16505 [WGL62564.1]
GHnc (3): QDX81_20205 [WGL63206.1]; QDX81_00725 [WGL63578.1]; QDX81_18640 (MltG) [WGL62934.1]
GT2 (7): QDX81_01810 [WGL63760.1]; QDX81_01820 [WGL63762.1]; QDX81_08160 [WGL64852.1]; QDX81_12515 [WGL61850.1]; QDX81_16510 (MdoH) [WGL62565.1]; QDX81_08830 [WGL64974.1]; QDX81_01825 [WGL63763.1]
GT4 (7): QDX81_01855 [WGL63767.1]; QDX81_14455 [WGL62198.1]; QDX81_08805 [WGL64970.1]; QDX81_08800 [WGL64969.1]; QDX81_08815 [WGL64971.1]; QDX81_12485 [WGL61844.1]; QDX81_02880 [WGL63938.1]
GT9 (2): QDX81_12480 (WaaC) [WGL61843.1]; QDX81_12475 (WaaF) [WGL61842.1]
GT19 (1): QDX81_17435 (LpxB) [WGL62724.1]
GT20 (1): QDX81_16850 (GgpS) [WGL62623.1]
GT28 (1): QDX81_14195 (MurG) [WGL62149.1]
GT30 (1): QDX81_12620 (WaaA) [WGL61870.1]
GT51 (4): QDX81_12300 [WGL61811.1]; QDX81_05080 (MrcB) [WGL64316.1]; QDX81_08095 (MtgA) [WGL64839.1]; QDX81_13170 (PbpC) [WGL61968.1]
GT104 (1): QDX81_20870 (EarP) [WGL63314.1]
GT119 (1): QDX81_14190 (FtsW) [WGL62148.1]
GT121 (1): QDX81_12530 [WGL61853.1]
GTnc (1): QDX81_12525 [WGL61852.1]
CE4 (1): QDX81_01250 (PuuE) [WGL63669.1]
CE11 (1): QDX81_14225 (LpxC) [WGL62154.1]
CBM50 (4): QDX81_17530 [WGL65447.1]; QDX81_12725 [WGL61891.1]; QDX81_09765 [WGL65140.1]; QDX81_11725 (LysM) [WGL61703.1]